Pathway: Lipoic acid metabolism - Natrialbaceae archaeon AArc-T1-2
KEGG pathway nara00785
Organism: Natrialbaceae archaeon AArc-T1-2 (Prokaryotes > Archaea > Methanobacteriota > Natrarchaeobaculum)
Derived from the reference map by orthology, which does not show that the pathway is active here.
Class: Metabolism > Metabolism of cofactors and vitamins

## Pyruvate oxidation, pyruvate => acetyl-CoA (module M00307, complete in this genome)
1) Pyruvate + Thiamin diphosphate => 2-(alpha-Hydroxyethyl)thiamine diphosphate. Pyruvate + Thiamin diphosphate <=> 2-(alpha-Hydroxyethyl)thiamine diphosphate + CO2 (R00014, EC 1.2.4.1). Catalysed by pyruvate dehydrogenase E1 component subunit alpha: pdhA (QQ977_05230), pdhA (QQ977_06120), QQ977_13600; pyruvate dehydrogenase E1 component subunit beta: QQ977_06115.
2) 2-(alpha-Hydroxyethyl)thiamine diphosphate + Enzyme N6-(lipoyl)lysine <=> [Dihydrolipoyllysine-residue acetyltransferase] S-acetyldihydrolipoyllysine + Thiamin diphosphate (R03270, EC 1.2.4.1). Catalysed by pyruvate dehydrogenase E1 component subunit alpha: pdhA, QQ977_13600; pyruvate dehydrogenase E1 component subunit beta: QQ977_06115.
3) [Dihydrolipoyllysine-residue acetyltransferase] S-acetyldihydrolipoyllysine => Acetyl-CoA + Enzyme N6-(dihydrolipoyl)lysine. Acetyl-CoA + Enzyme N6-(dihydrolipoyl)lysine <=> CoA + [Dihydrolipoyllysine-residue acetyltransferase] S-acetyldihydrolipoyllysine (R02569, EC 2.3.1.12). Catalysed by pyruvate dehydrogenase E2 component (dihydrolipoyllysine-residue acetyltransferase): QQ977_06110.
  Alternative to steps 1-3: Pyruvate => Acetyl-CoA. Pyruvate + CoA + NAD+ <=> Acetyl-CoA + CO2 + NADH + H+ (R00209, EC 1.2.1.104). Catalysed by pyruvate dehydrogenase E1 component subunit alpha: pdhA, QQ977_13600; pyruvate dehydrogenase E1 component subunit beta: QQ977_06115; dihydrolipoyl dehydrogenase: lpdA (QQ977_06105); pyruvate dehydrogenase E2 component (dihydrolipoyllysine-residue acetyltransferase): QQ977_06110. Alternatively: 2 Reduced ferredoxin + Acetyl-CoA + CO2 + 2 H+ <=> 2 Oxidized ferredoxin + Pyruvate + CoA (R01196, EC 1.2.7.1). Catalysed by pyruvate ferredoxin oxidoreductase alpha subunit: QQ977_03155; pyruvate ferredoxin oxidoreductase beta subunit: QQ977_03160.
4) Enzyme N6-(dihydrolipoyl)lysine <=> Enzyme N6-(lipoyl)lysine. Enzyme N6-(dihydrolipoyl)lysine + NAD+ <=> Enzyme N6-(lipoyl)lysine + NADH + H+ (R07618, EC 1.8.1.4). Catalysed by dihydrolipoyl dehydrogenase: lpdA.

## Glycine cleavage system (module M00621, complete in this genome)
1) Glycine + Lipoylprotein <=> [Protein]-S8-aminomethyldihydrolipoyllysine + CO2 (R03425, EC 1.4.4.2). Catalysed by glycine cleavage system P protein (glycine dehydrogenase) subunit 1: gcvPA (QQ977_14530); glycine cleavage system P protein (glycine dehydrogenase) subunit 2: gcvPB (QQ977_14525).
2) [Protein]-S8-aminomethyldihydrolipoyllysine + Tetrahydrofolate <=> Dihydrolipoylprotein + 5,10-Methylenetetrahydrofolate + Ammonia (R04125, EC 2.1.2.10). Catalysed by glycine cleavage system T protein (aminomethyltransferase): gcvT (QQ977_11195), QQ977_11335.
3) Dihydrolipoylprotein <=> Lipoylprotein. Dihydrolipoylprotein + NAD+ <=> Lipoylprotein + NADH + H+ (R03815, EC 1.8.1.4). Catalysed by dihydrolipoyl dehydrogenase: lpdA.
4) From the substrate of step 2: Glycine + Tetrahydrofolate => Ammonia + 5,10-Methylenetetrahydrofolate. Glycine + Tetrahydrofolate + NAD+ <=> 5,10-Methylenetetrahydrofolate + Ammonia + CO2 + NADH + H+ (R01221, EC 1.4.1.27). Catalysed by glycine cleavage system P protein (glycine dehydrogenase) subunit 1: gcvPA; glycine cleavage system P protein (glycine dehydrogenase) subunit 2: gcvPB; dihydrolipoyl dehydrogenase: lpdA; glycine cleavage system T protein (aminomethyltransferase): gcvT, QQ977_11335; glycine cleavage system H protein: gcvH (QQ977_11200).

## Lipoic acid biosynthesis, plants and bacteria, octanoyl-ACP => dihydrolipoyl-E2/H (module M00881, partly present)
1) Octanoyl-[acp] => [Lipoyl-carrier protein E2]-N6-octanoyl-L-lysine. Reaction R12427. No gene is listed for this step.
2) [Lipoyl-carrier protein E2]-N6-octanoyl-L-lysine => Enzyme N6-(dihydrolipoyl)lysine. [Lipoyl-carrier protein E2]-N6-octanoyl-L-lysine + [Fe-S] cluster scaffold protein carrying a [4Fe-4S]2+ cluster + 2 S-Adenosyl-L-methionine + 2 Reduced [2Fe-2S] ferredoxin + 8 H+ <=> Enzyme N6-(dihydrolipoyl)lysine + [Fe-S] cluster scaffold protein + 2 Hydrogen sulfide + 4 Fe2+ + 2 L-Methionine + 2 5'-Deoxyadenosine + 2 Oxidized [2Fe-2S] ferredoxin (R12423, EC 2.8.1.8). Catalysed by lipoyl synthase: lipA (QQ977_06265).
3) From the substrate of step 1: Octanoyl-[acp] => [Glycine cleavage system H]-N6-octanoyl-L-lysine. Reaction R12428. No gene is listed for this step.
4) [Glycine cleavage system H]-N6-octanoyl-L-lysine => Dihydrolipoylprotein. [Glycine cleavage system H]-N6-octanoyl-L-lysine + [Fe-S] cluster scaffold protein carrying a [4Fe-4S]2+ cluster + 2 S-Adenosyl-L-methionine + 2 Reduced [2Fe-2S] ferredoxin + 8 H+ <=> Dihydrolipoylprotein + [Fe-S] cluster scaffold protein + 2 Hydrogen sulfide + 4 Fe2+ + 2 L-Methionine + 2 5'-Deoxyadenosine + 2 Oxidized [2Fe-2S] ferredoxin (R12424, EC 2.8.1.8). Catalysed by lipoyl synthase: lipA.

## Further reactions
  Dihydrolipoylprotein => Enzyme N6-(dihydrolipoyl)lysine. Dihydrolipoylprotein + Lipoyl-carrier protein E2 <=> Glycine cleavage system H + Enzyme N6-(dihydrolipoyl)lysine (R12432, EC 2.3.1.204). Catalysed by lipoyl-[GcvH]:protein N-lipoyltransferase: QQ977_06420.
  (R)-Lipoate => Lipoyl-AMP. ATP + (R)-Lipoate <=> Diphosphate + Lipoyl-AMP (R07770, EC 6.3.1.20). Catalysed by lipoate---protein ligase: QQ977_04735.
  Octanoic acid => [Lipoyl-carrier protein E2]-N6-octanoyl-L-lysine. ATP + Octanoic acid + Lipoyl-carrier protein E2 <=> [Lipoyl-carrier protein E2]-N6-octanoyl-L-lysine + AMP + Diphosphate (R12429, EC 6.3.1.20). Catalysed by lipoate---protein ligase: QQ977_04735.
  (R)-Lipoate => Lipoylprotein. ATP + (R)-Lipoate + Glycine cleavage system H <=> Lipoylprotein + AMP + Diphosphate (R12433, EC 6.3.1.20). Catalysed by lipoate---protein ligase: QQ977_04735.
  Dihydrolipoate => Dihydrolipoyl-AMP. ATP + Dihydrolipoate <=> Dihydrolipoyl-AMP + Diphosphate (R12434). Catalysed by lipoate---protein ligase: QQ977_04735.
  (R)-Lipoate => Enzyme N6-(lipoyl)lysine. ATP + (R)-Lipoate + Lipoyl-carrier protein E2 <=> Enzyme N6-(lipoyl)lysine + AMP + Diphosphate (R12449, EC 6.3.1.20). Catalysed by lipoate---protein ligase: QQ977_04735.

## Modules complete in this genome
  Glycine cleavage system (M00621)
  Pyruvate oxidation, pyruvate => acetyl-CoA (M00307)
